NAD(+) biosynthesis in Rhodanobacter lindaniclasticus

Class: Cofactor biosynthesis. Proteins placed by automatic annotation (unreviewed entries).

Sub-pathway: iminoaspartate from L-aspartate (oxidase route)
Step 1 of 1: L-aspartate oxidase (EC 1.4.3.16). Genes: B1991_05305 (A0A4S3KL09)
  L-aspartate + O2 = iminosuccinate + H2O2 [RHEA:25876]

Sub-pathway: nicotinate D-ribonucleotide from nicotinate
Step 1 of 1: nicotinate phosphoribosyltransferase (EC 6.3.4.21). Genes: pncB (B1991_13575, A0A4S3KDI9)
  5-phospho-alpha-D-ribose 1-diphosphate + nicotinate + ATP + H2O = nicotinate beta-D-ribonucleotide + ADP + phosphate + diphosphate [RHEA:36163]

Sub-pathway: quinolinate from L-kynurenine
Step 1 of 3: kynurenine 3-monooxygenase (EC 1.14.13.9). Genes: kmo (B1991_15320, A0A4S3KC26)
  L-kynurenine + NADPH + O2 + H(+) = 3-hydroxy-L-kynurenine + NADP(+) + H2O [RHEA:20545]
Step 2 of 3: kynureninase (EC 3.7.1.3). Genes: kynU (B1991_07705, A0A4S3KHN6)
  3-hydroxy-L-kynurenine + H2O = 3-hydroxyanthranilate + L-alanine + H(+) [RHEA:25143]
  L-kynurenine + H2O = anthranilate + L-alanine + H(+) [RHEA:16813]
Step 3 of 3: 3-hydroxyanthranilate 3,4-dioxygenase (EC 1.13.11.6). Genes: nbaC (B1991_12050, A0A4S3KDN6)
  3-hydroxyanthranilate + O2 = (2Z,4Z)-2-amino-3-carboxymuconate 6-semialdehyde [RHEA:17953]

Sub-pathway: nicotinate D-ribonucleotide from quinolinate
Step 1 of 1: nicotinate-nucleotide diphosphorylase (carboxylating) (EC 2.4.2.19). Genes: B1991_03970 (A0A4S3KJR1)
  nicotinate beta-D-ribonucleotide + CO2 + diphosphate = quinolinate + 5-phospho-alpha-D-ribose 1-diphosphate + 2 H(+) [RHEA:12733]

Sub-pathway: deamido-NAD(+) from nicotinate D-ribonucleotide
Step 1 of 1: nicotinate-nucleotide adenylyltransferase (EC 2.7.7.18). Genes: nadD (B1991_00825, A0A4S3KM93)
  nicotinate beta-D-ribonucleotide + ATP + H(+) = deamido-NAD(+) + diphosphate [RHEA:22860]

Sub-pathway: NAD(+) from deamido-NAD(+) (L-Gln route)
Step 1 of 1: NAD(+) synthase (glutamine-hydrolyzing) (EC 6.3.5.1). Genes: nadE (B1991_15945, A0A4S3KBP8)
  deamido-NAD(+) + L-glutamine + ATP + H2O = L-glutamate + AMP + diphosphate + NAD(+) + H(+) [RHEA:24384]

Not placed at a step:
Other members. Genes: B1991_05310 (A0A4S3KIY8)
